Guanine degradation in Pannonibacter indicus

Class: Purine metabolism. Proteins placed by automatic annotation (unreviewed entries).

Sub-pathway: xanthine from guanine
Step 1 of 1: guanine deaminase (EC 3.5.4.3). Genes: Ga0061067_11641 (A0A0K6I9Y8)
  guanine + H2O + H(+) = xanthine + NH4(+) [RHEA:14665]
